Heme biosynthesis in Candidatus Phycorickettsia trachydisci

Genome GCF_003015145.1 (Alphaproteobacteria); 2 of 14 orthologous groups present.

- GlnS, Glutamyl-tRNA synthetase (COG0008; EC 6.1.1.17): phytr_RS00170 (WP_106873877.1, 451 aa), phytr_RS05310 (WP_106874831.1, 461 aa)
- HemN, Coproporphyrinogen III oxidase, SAM-dependent (COG0635; EC 1.3.98.3): phytr_RS03270 (WP_158706845.1, 393 aa)
Not found in this genome: HemA (COG0373), HemL (COG0001), HemB (COG0113), HemC (COG0181), HemD (COG1587), HemE (COG0407), HemF (COG0408), FldA (COG0716), HemY (COG1232), HemJ (COG1981), HemH (COG0276), CysG2 (COG1648)
